Organism: Lacrimispora celerecrescens. Proteins placed by automatic annotation (unreviewed entries).

Sub-pathway: L-histidine from 5-phospho-alpha-D-ribose 1-diphosphate
Step 1 of 9: ATP phosphoribosyltransferase (EC 2.4.2.17). Genes: hisG (IO98_14115, A0A084JLG2)
  1-(5-phospho-beta-D-ribosyl)-ATP + diphosphate = 5-phospho-alpha-D-ribose 1-diphosphate + ATP [RHEA:18473]
Step 3 of 9: phosphoribosyl-AMP cyclohydrolase (EC 3.5.4.19); phosphoribosyl-ATP diphosphatase (EC 3.6.1.31). Genes: hisI (IO98_14135, A0A084JLG5)
  1-(5-phospho-beta-D-ribosyl)-5'-AMP + H2O = 1-(5-phospho-beta-D-ribosyl)-5-[(5-phospho-beta-D-ribosylamino)methylideneamino]imidazole-4-carboxamide [RHEA:20049]
  1-(5-phospho-beta-D-ribosyl)-ATP + H2O = 1-(5-phospho-beta-D-ribosyl)-5'-AMP + diphosphate + H(+) [RHEA:22828]
Step 4 of 9: 1-(5-phosphoribosyl)-5-[(5-phosphoribosylamino)methylideneamino]imidazole-4-carboxamide isomerase (EC 5.3.1.16). Genes: hisA (IO98_14130, A0A084JLG4)
  1-(5-phospho-beta-D-ribosyl)-5-[(5-phospho-beta-D-ribosylamino)methylideneamino]imidazole-4-carboxamide = 5-[(5-phospho-1-deoxy-D-ribulos-1-ylimino)methylamino]-1-(5-phospho-beta-D-ribosyl)imidazole-4-carboxamide [RHEA:15469]
Step 5 of 9: imidazole glycerol-phosphate synthase (EC 4.3.2.10). Genes: hisF (IO98_05020, A0A084JQ85)
  5-[(5-phospho-1-deoxy-D-ribulos-1-ylimino)methylamino]-1-(5-phospho-beta-D-ribosyl)imidazole-4-carboxamide + L-glutamine = D-erythro-1-(imidazol-4-yl)glycerol 3-phosphate + 5-amino-1-(5-phospho-beta-D-ribosyl)imidazole-4-carboxamide + L-glutamate + H(+) [RHEA:24793]
Step 5 of 9: imidazole glycerol-phosphate synthase (EC 4.3.2.10); glutaminase (EC 3.5.1.2). Genes: hisH (IO98_05025, A0A084JQ86)
  5-[(5-phospho-1-deoxy-D-ribulos-1-ylimino)methylamino]-1-(5-phospho-beta-D-ribosyl)imidazole-4-carboxamide + L-glutamine = D-erythro-1-(imidazol-4-yl)glycerol 3-phosphate + 5-amino-1-(5-phospho-beta-D-ribosyl)imidazole-4-carboxamide + L-glutamate + H(+) [RHEA:24793]
  L-glutamine + H2O = L-glutamate + NH4(+) [RHEA:15889]
Step 6 of 9: imidazoleglycerol-phosphate dehydratase (EC 4.2.1.19). Genes: hisB (IO98_14125, A0A084JLG3)
  D-erythro-1-(imidazol-4-yl)glycerol 3-phosphate = 3-(imidazol-4-yl)-2-oxopropyl phosphate + H2O [RHEA:11040]
Step 7 of 9: histidinol-phosphate transaminase (EC 2.6.1.9). Genes: hisC (IO98_05895, A0A084JPN1)
  L-histidinol phosphate + 2-oxoglutarate = 3-(imidazol-4-yl)-2-oxopropyl phosphate + L-glutamate [RHEA:23744]
Step 8 of 9: histidinol-phosphatase (EC 3.1.3.15). Genes: IO98_11340 (A0A084JMA0), IO98_04340 (A0A084JQP4)
  L-histidinol phosphate + H2O = L-histidinol + phosphate [RHEA:14465]

Not placed at a step:
Other members. Genes: hisZ (IO98_14110, A0A084JLG1)

Pathway: L-histidine biosynthesis (amino-acid biosynthesis) in Lacrimispora celerecrescens.
